# Glycolysis / Gluconeogenesis - Hippoglossus hippoglossus (Atlantic halibut)
KEGG pathway hhip00010
Organism: Hippoglossus hippoglossus (Atlantic halibut) (Eukaryotes > Animals > Fishes > other Teleostei)
Derived from the reference map by orthology, which does not show that the pathway is active here.
Class: Metabolism > Carbohydrate metabolism

Glycolysis is the process of converting glucose into pyruvate and generating small amounts of ATP (energy) and NADH (reducing power). It is a central pathway that produces important precursor metabolites: six-carbon compounds of glucose-6P and fructose-6P and three-carbon compounds of glycerone-P, glyceraldehyde-3P, glycerate-3P, phosphoenolpyruvate, and pyruvate. Acetyl-CoA, another important precursor metabolite, is produced by oxidative decarboxylation of pyruvate. When the enzyme genes of this pathway are examined in completely sequenced genomes, the reaction steps of three-carbon compounds from glycerone-P to pyruvate form a conserved core module, which is found in almost all organisms and which sometimes contains operon structures in bacterial genomes. Gluconeogenesis is a synthesis pathway of glucose from noncarbohydrate precursors. It is essentially a reversal of glycolysis with minor variations of alternative paths.

[Glycolysis (Embden-Meyerhof pathway), glucose => pyruvate (module M00001, complete in this genome)]
1. alpha-D-Glucose => alpha-D-Glucose 6-phosphate. ATP + alpha-D-Glucose <=> ADP + alpha-D-Glucose 6-phosphate (R01786, EC 2.7.1.1, 2.7.1.2). Catalysed by hexokinase: 117755406, 117755419, hk2 (117767957), 117769057, 117774385; glucokinase: gck (117767207). Alternatively: alpha-D-Glucose + ADP <=> alpha-D-Glucose 6-phosphate + AMP (R09085, EC 2.7.1.147). Catalysed by ADP-dependent glucokinase: adpgk2 (117756493), adpgk (117763663).
2. alpha-D-Glucose 6-phosphate <=> D-Fructose 6-phosphate (R13199, EC 5.3.1.9). Catalysed by glucose-6-phosphate isomerase: gpib (117757241), 117762645, 117762646.
3. D-Fructose 6-phosphate => D-Fructose 1,6-bisphosphate. ATP + D-Fructose 6-phosphate <=> ADP + D-Fructose 1,6-bisphosphate (R00756, EC 2.7.1.11). Catalysed by 6-phosphofructokinase 1: pfkpa (117754285), pfkla (117755439), 117761678, pfkma (117764174), 117778529.
4. D-Fructose 1,6-bisphosphate <=> Glycerone phosphate + D-Glyceraldehyde 3-phosphate (R01068, EC 4.1.2.13). Catalysed by fructose-bisphosphate aldolase, class I: 117752779, 117752780, 117766328, aldob (117769129), aldoca (117773445), aldocb (117774158).
5. Glycerone phosphate <=> D-Glyceraldehyde 3-phosphate. D-Glyceraldehyde 3-phosphate <=> Glycerone phosphate (R01015, EC 5.3.1.1). Catalysed by triosephosphate isomerase (TIM): 117771062, tpi1b (117776828).
6. D-Glyceraldehyde 3-phosphate <=> 3-Phospho-D-glyceroyl phosphate. D-Glyceraldehyde 3-phosphate + Orthophosphate + NAD+ <=> 3-Phospho-D-glyceroyl phosphate + NADH + H+ (R01061, EC 1.2.1.12). Catalysed by glyceraldehyde 3-phosphate dehydrogenase (phosphorylating): 117771054, gapdh (117776819); glyceraldehyde-3-phosphate dehydrogenase (phosphorylating), spermatogenic: gapdhs (117777519).
7. 3-Phospho-D-glyceroyl phosphate <=> 3-Phospho-D-glycerate. ATP + 3-Phospho-D-glycerate <=> ADP + 3-Phospho-D-glyceroyl phosphate (R01512, EC 2.7.2.3). Catalysed by phosphoglycerate kinase: pgk1 (117774210).
8. 3-Phospho-D-glycerate <=> 2-Phospho-D-glycerate. 2-Phospho-D-glycerate <=> 3-Phospho-D-glycerate (R01518, EC 5.4.2.11). Catalysed by 2,3-bisphosphoglycerate-dependent phosphoglycerate mutase: pgam1b (117769184), pgam2 (117772280), 117775309; bisphosphoglycerate/phosphoglycerate mutase: bpgm (117763052).
9. 2-Phospho-D-glycerate <=> Phosphoenolpyruvate. 2-Phospho-D-glycerate <=> Phosphoenolpyruvate + H2O (R00658, EC 4.2.1.11). Catalysed by enolase 1/2/3: eno1b (117761960), eno1a (117764080), 117771056, 117776795, eno3 (117779233); enolase 4: eno4 (117775718).
10. Phosphoenolpyruvate => Pyruvate. ATP + Pyruvate <=> ADP + Phosphoenolpyruvate (R00200, EC 2.7.1.40). Catalysed by pyruvate kinase: pkma (117759628), 117762874, pklr (117777192).

[Gluconeogenesis, oxaloacetate => fructose-6P (module M00003, complete in this genome)]
1. Oxaloacetate => Phosphoenolpyruvate. GTP + Oxaloacetate <=> GDP + Phosphoenolpyruvate + CO2 (R00431, EC 4.1.1.32). Catalysed by phosphoenolpyruvate carboxykinase (GTP): pck2 (117753963), pck1 (117761378). Alternatively: ITP + Oxaloacetate <=> IDP + Phosphoenolpyruvate + CO2 (R00726, EC 4.1.1.32). Catalysed by phosphoenolpyruvate carboxykinase (GTP): pck2, pck1.
2. Phosphoenolpyruvate <=> 2-Phospho-D-glycerate. Reaction R00658 (eno1b, eno1a, 117771056, 117776795, eno3, eno4), as in step 9 of module M00001.
3. 2-Phospho-D-glycerate <=> 3-Phospho-D-glycerate. Reaction R01518 (pgam1b, pgam2, 117775309, bpgm), as in step 8 of module M00001.
4. 3-Phospho-D-glycerate <=> 3-Phospho-D-glyceroyl phosphate. Reaction R01512 (pgk1), as in step 7 of module M00001.
5. 3-Phospho-D-glyceroyl phosphate <=> D-Glyceraldehyde 3-phosphate. Reaction R01061 (117771054, gapdh, gapdhs), as in step 6 of module M00001.
6. D-Glyceraldehyde 3-phosphate <=> Glycerone phosphate. Reaction R01015 (117771062, tpi1b), as in step 5 of module M00001.
7. Glycerone phosphate + D-Glyceraldehyde 3-phosphate <=> D-Fructose 1,6-bisphosphate. Reaction R01068 (117752779, 117752780, 117766328, aldob, aldoca, aldocb), as in step 4 of module M00001.
8. D-Fructose 1,6-bisphosphate => D-Fructose 6-phosphate. D-Fructose 1,6-bisphosphate + H2O <=> D-Fructose 6-phosphate + Orthophosphate (R00762, EC 3.1.3.11). Catalysed by fructose-1,6-bisphosphatase I: fbp1a (117768103), fbp2 (117768104), fbp1b (117772091).

[Pyruvate oxidation, pyruvate => acetyl-CoA (module M00307, complete in this genome)]
1. Pyruvate + Thiamin diphosphate => 2-(alpha-Hydroxyethyl)thiamine diphosphate. Pyruvate + Thiamin diphosphate <=> 2-(alpha-Hydroxyethyl)thiamine diphosphate + CO2 (R00014, EC 1.2.4.1). Catalysed by pyruvate dehydrogenase E1 component subunit alpha: pdha1b (117753573), pdha1a (117774892); pyruvate dehydrogenase E1 component subunit beta: pdhb (117760978).
2. 2-(alpha-Hydroxyethyl)thiamine diphosphate + Enzyme N6-(lipoyl)lysine <=> [Dihydrolipoyllysine-residue acetyltransferase] S-acetyldihydrolipoyllysine + Thiamin diphosphate (R03270, EC 1.2.4.1). Catalysed by pyruvate dehydrogenase E1 component subunit alpha: pdha1b, pdha1a; pyruvate dehydrogenase E1 component subunit beta: pdhb.
3. [Dihydrolipoyllysine-residue acetyltransferase] S-acetyldihydrolipoyllysine <=> Acetyl-CoA + Enzyme N6-(dihydrolipoyl)lysine. Acetyl-CoA + Enzyme N6-(dihydrolipoyl)lysine <=> CoA + [Dihydrolipoyllysine-residue acetyltransferase] S-acetyldihydrolipoyllysine (R02569, EC 2.3.1.12). Catalysed by pyruvate dehydrogenase E2 component (dihydrolipoyllysine-residue acetyltransferase): dlat (117774601).
- Alternative to steps 1-3: Pyruvate => Acetyl-CoA. Pyruvate + CoA + NAD+ <=> Acetyl-CoA + CO2 + NADH + H+ (R00209, EC 1.2.1.104). Catalysed by pyruvate dehydrogenase E1 component subunit alpha: pdha1b, pdha1a; pyruvate dehydrogenase E1 component subunit beta: pdhb; dihydrolipoyl dehydrogenase: dldh (117763089); pyruvate dehydrogenase E2 component (dihydrolipoyllysine-residue acetyltransferase): dlat.
4. Enzyme N6-(dihydrolipoyl)lysine <=> Enzyme N6-(lipoyl)lysine. Enzyme N6-(dihydrolipoyl)lysine + NAD+ <=> Enzyme N6-(lipoyl)lysine + NADH + H+ (R07618, EC 1.8.1.4). Catalysed by dihydrolipoyl dehydrogenase: dldh.

[Further reactions]
- alpha-D-Glucose <=> beta-D-Glucose (R01602, EC 5.1.3.3). Catalysed by aldose 1-epimerase: galm (117775912).
- beta-D-Glucose => beta-D-Glucose 6-phosphate. ATP + beta-D-Glucose <=> ADP + beta-D-Glucose 6-phosphate (R01600, EC 2.7.1.1, 2.7.1.2). Catalysed by hexokinase: 117755406, 117755419, hk2, 117769057, 117774385; glucokinase: gck.
- beta-D-Glucose <=> beta-D-Glucose 6-phosphate. beta-D-Glucose + ADP <=> beta-D-Glucose 6-phosphate + AMP (R09086, EC 2.7.1.147). Catalysed by ADP-dependent glucokinase: adpgk2, adpgk.
- alpha-D-Glucose 6-phosphate => alpha-D-Glucose. alpha-D-Glucose 6-phosphate + H2O <=> alpha-D-Glucose + Orthophosphate (R01788, EC 3.1.3.9). Catalysed by glucose-6-phosphatase: g6pca.2 (117752846), g6pca.1 (117752848), g6pc3 (117753080), 117754755.
- alpha-D-Glucose 6-phosphate <=> beta-D-Glucose 6-phosphate (R02739, EC 5.3.1.9). Catalysed by glucose-6-phosphate isomerase: gpib, 117762645, 117762646.
- alpha-D-Glucose 6-phosphate <=> beta-D-Fructose 6-phosphate (R02740, EC 5.3.1.9). Catalysed by glucose-6-phosphate isomerase: gpib, 117762645, 117762646.
- 3-Phospho-D-glyceroyl phosphate <=> 2,3-Bisphospho-D-glycerate (R01662, EC 5.4.2.4). Catalysed by bisphosphoglycerate/phosphoglycerate mutase: bpgm.
- 2,3-Bisphospho-D-glycerate <=> 3-Phospho-D-glycerate. 2,3-Bisphospho-D-glycerate + Protein histidine <=> 3-Phospho-D-glycerate + Protein N(tau)-phospho-L-histidine (R01516, EC 5.4.2.11). Catalysed by bisphosphoglycerate/phosphoglycerate mutase: bpgm.
- 2,3-Bisphospho-D-glycerate => 2-Phospho-D-glycerate. 2,3-Bisphospho-D-glycerate + H2O <=> 2-Phospho-D-glycerate + Orthophosphate (R09532, EC 3.1.3.80). Catalysed by multiple inositol-polyphosphate phosphatase / 2,3-bisphosphoglycerate 3-phosphatase: minpp1b (117753044), 117775612, 117775613.
- Acetate => Acetyl-CoA. ATP + Acetate + CoA <=> AMP + Diphosphate + Acetyl-CoA (R00235, EC 6.2.1.1). Catalysed by acetyl-CoA synthetase: 117758164, acss2 (117764995), 117775434, acss2l (117777651).
- Acetaldehyde <=> Acetate. Acetaldehyde + NAD+ + H2O <=> Acetate + NADH + H+ (R00710, EC 1.2.1.3). Catalysed by aldehyde dehydrogenase (NAD+): aldh16a1 (117766166), 117773416, aldh3a2b (117774509), 117776925; aldehyde dehydrogenase family 9 member A1: aldh9a1a.1 (117759770), aldh9a1b (117778156); aldehyde dehydrogenase family 7 member A1: aldh7a1 (117760379).
- Acetaldehyde <=> Acetate. Acetaldehyde + NADP+ + H2O <=> Acetate + NADPH + H+ (R00711, EC 1.2.1.5). Catalysed by aldehyde dehydrogenase (NAD(P)+): aldh3b1 (117766891), aldh3b4 (117768079).
- (S)-Lactate <=> Pyruvate. (S)-Lactate + NAD+ <=> Pyruvate + NADH + H+ (R00703, EC 1.1.1.27). Catalysed by L-lactate dehydrogenase: ldhba (117757358), ldha (117763572), 117763602.
- Ethanol <=> Acetaldehyde. Ethanol + NADP+ <=> Acetaldehyde + NADPH + H+ (R00746, EC 1.1.1.2). Catalysed by alcohol dehydrogenase (NADP+): akr1a1b (117759761), akr1a1a (117767261).
- Ethanol <=> Acetaldehyde. Ethanol + NAD+ <=> Acetaldehyde + NADH + H+ (R00754, EC 1.1.1.1). Catalysed by S-(hydroxymethyl)glutathione dehydrogenase / alcohol dehydrogenase: 117756627, 117756629, 117769505, 117769545.
- D-Glucose 1-phosphate <=> alpha-D-Glucose 6-phosphate (R00959, EC 5.4.2.2). Catalysed by phosphoglucomutase: pgm1 (117759710), 117778226; phosphoglucomutase / phosphopentomutase: pgm2 (117766661).

[Compounds on the reference map, across all species]
Pyruvate; Acetyl-CoA; D-Glucose; Acetate; Oxaloacetate; Thiamin diphosphate; Phosphoenolpyruvate; Acetaldehyde; D-Fructose 6-phosphate; D-Glucose 1-phosphate; Glycerone phosphate; D-Glyceraldehyde 3-phosphate; (S)-Lactate; 3-Phospho-D-glycerate; beta-D-Glucose; 3-Phospho-D-glyceroyl phosphate; alpha-D-Glucose; D-Fructose 1,6-bisphosphate; Ethanol; 2-Phospho-D-glycerate; alpha-D-Glucose 6-phosphate; 2,3-Bisphospho-D-glycerate; beta-D-Glucose 6-phosphate; Salicin; 2-(alpha-Hydroxyethyl)thiamine diphosphate; Arbutin; Arbutin 6-phosphate; Salicin 6-phosphate; Enzyme N6-(lipoyl)lysine; Enzyme N6-(dihydrolipoyl)lysine; [Dihydrolipoyllysine-residue acetyltransferase] S-acetyldihydrolipoyllysine

[Modules complete in this genome]
- Glycolysis, core module involving three-carbon compounds (M00002)
- Gluconeogenesis, oxaloacetate => fructose-6P (M00003)
- Glycolysis (Embden-Meyerhof pathway), glucose => pyruvate (M00001)
- Pyruvate oxidation, pyruvate => acetyl-CoA (M00307)

[Related pathways]
- Citrate cycle (TCA cycle); Pentose phosphate pathway; Starch and sucrose metabolism; Pyruvate metabolism; Propanoate metabolism
